A KEGG organism pathway
Organism: Tritonibacter mobilis (Prokaryotes > Bacteria > Alphaproteobacteria > Tritonibacter)
The steps and any description are KEGG's general ones. This genome's genes are matched to them by orthology.

[Reactions]
  Homogentisate => 4-Maleylacetoacetate. Homogentisate + Oxygen <=> 4-Maleylacetoacetate (R02519, EC 1.13.11.5). Catalysed by homogentisate 1,2-dioxygenase: K529_012600.
  4-Maleylacetoacetate <=> 4-Fumarylacetoacetate (R03181, EC 5.2.1.2). Catalysed by maleylacetoacetate isomerase: K529_012625.
  4-Fumarylacetoacetate => Fumarate + Acetoacetate. Acetoacetate + Fumarate <=> 4-Fumarylacetoacetate + H2O (R01364, EC 3.7.1.2). Catalysed by fumarylacetoacetase: K529_012605.
  Acrylonitrile => Acrylamide. Acrylamide <=> Acrylonitrile + H2O (R05379, EC 4.2.1.84). Catalysed by nitrile hydratase subunit alpha: K529_004210; nitrile hydratase subunit beta: K529_004215.
  Acrylamide => Acrylic acid. Acrylic acid + Ammonia <=> Acrylamide + H2O (R05551, EC 3.5.1.4). Catalysed by amidase: K529_005660, K529_009055, K529_016605.
  Phenylacetonitrile => 2-Phenylacetamide. Phenylacetonitrile + H2O <=> 2-Phenylacetamide (R07854, EC 4.2.1.84). Catalysed by nitrile hydratase subunit alpha: K529_004210; nitrile hydratase subunit beta: K529_004215.
  2-Phenylacetamide => Phenylacetic acid. 2-Phenylacetamide + H2O <=> Phenylacetic acid + Ammonia (R02540, EC 3.5.1.4). Catalysed by amidase: K529_005660, K529_009055, K529_016605.

This pathway is Styrene degradation - Tritonibacter mobilis.
KEGG pathway rmb00643
Class: Metabolism > Xenobiotics biodegradation and metabolism
